Inositol phosphate metabolism - Thauera chlorobenzoica
KEGG pathway tcl00562
Organism: Thauera chlorobenzoica (Prokaryotes > Bacteria > Betaproteobacteria > Thauera)
Projected from a reference pathway through KEGG orthologs, so not all of it need apply to this organism.
Class: Metabolism > Carbohydrate metabolism

Reactions:
  1D-myo-Inositol 3-phosphate => myo-Inositol. 1D-myo-Inositol 3-phosphate + H2O <=> myo-Inositol + Orthophosphate (R01187, EC 3.1.3.25). Catalysed by myo-inositol-1(or 4)-monophosphatase: Tchl_2798, Tchl_3337.
  Inositol 1-phosphate => myo-Inositol. Inositol 1-phosphate + H2O <=> myo-Inositol + Orthophosphate (R01185, EC 3.1.3.25). Catalysed by myo-inositol-1(or 4)-monophosphatase: Tchl_2798, Tchl_3337.
  Glycerone phosphate => D-Glyceraldehyde 3-phosphate. D-Glyceraldehyde 3-phosphate <=> Glycerone phosphate (R01015, EC 5.3.1.1). Catalysed by triosephosphate isomerase (TIM): Tchl_2934.
  myo-Inositol 4-phosphate => myo-Inositol. myo-Inositol 4-phosphate + H2O <=> myo-Inositol + Orthophosphate (R01186, EC 3.1.3.25). Catalysed by myo-inositol-1(or 4)-monophosphatase: Tchl_2798, Tchl_3337.
